One subsystem of iNP636_Coleaginosus_ATCC20509_mod_names_V2 (Waschina/cobrar), a genome-scale metabolic model of Cutaneotrichosporon curvatum: 1 reaction.
The model file names no subsystems; reactions are grouped by the subsystem or pathway that their identifiers have in BiGG, VMH, KEGG or MetaCyc, so a group may be only a fragment of its pathway.

Boundary reactions, [endoplasmic reticulum], leaves the system: hexadec-2-enoyl-CoA.

Subsystem: Demand